Organism: Burkholderia cenocepacia J2315. Proteins placed by automatic annotation (unreviewed entries).

Sub-pathway: FMN from riboflavin (ATP route)
Step 1 of 1: riboflavin kinase (EC 2.7.1.26); FAD synthase (EC 2.7.7.2). Genes: BCAL2723 (B4E8Z6)
  riboflavin + ATP = FMN + ADP + H(+) [RHEA:14357]
  FMN + ATP + H(+) = FAD + diphosphate [RHEA:17237]

Pathway: FMN biosynthesis (cofactor biosynthesis) in Burkholderia cenocepacia J2315.
